N(7)-methylguanine-tRNA biosynthesis in Naumannella cuiyingiana

Class: tRNA modification. Proteins placed by automatic annotation (unreviewed entries).

Member: tRNA (guanine(46)-N(7))-methyltransferase (EC 2.1.1.33). Genes: trmB (GGQ54_000930, A0A7Z0IKA2)
  guanosine(46) in tRNA + S-adenosyl-L-methionine = N(7)-methylguanosine(46) in tRNA + S-adenosyl-L-homocysteine [RHEA:42708]
